# Glycine, serine and threonine metabolism - Candidatus Bathyarchaeota archaeon BA2
KEGG pathway barb00260
Organism: Candidatus Bathyarchaeota archaeon BA2 (Prokaryotes > Archaea > Bathyarchaeota > unclassified Bathyarchaeota)
Derived from the reference map by orthology, which does not show that the pathway is active here.
Only part of this genome's gene assignments is listed here.
Class: Metabolism > Amino acid metabolism

Threonine biosynthesis, aspartate => homoserine => threonine (module M00018, partly present)
(1) L-Aspartate => 4-Phospho-L-aspartate. Reaction R00480.
(2) 4-Phospho-L-aspartate => L-Aspartate 4-semialdehyde. L-Aspartate 4-semialdehyde + Orthophosphate + NADP+ <=> 4-Phospho-L-aspartate + NADPH + H+ (R02291, EC 1.2.1.11). Catalysed by aspartate-semialdehyde dehydrogenase: asd (AOA66_0829).
(3) L-Aspartate 4-semialdehyde <=> L-Homoserine. L-Homoserine + NAD+ <=> L-Aspartate 4-semialdehyde + NADH + H+ (R01773, EC 1.1.1.3). Catalysed by homoserine dehydrogenase: AOA66_0274. Alternatively: L-Homoserine + NADP+ <=> L-Aspartate 4-semialdehyde + NADPH + H+ (R01775, EC 1.1.1.3). Catalysed by homoserine dehydrogenase: AOA66_0274.
(4) L-Homoserine => O-Phospho-L-homoserine. ATP + L-Homoserine <=> ADP + O-Phospho-L-homoserine (R01771, EC 2.7.1.39). Catalysed by homoserine kinase: thrB (AOA66_0276).
(5) O-Phospho-L-homoserine => L-Threonine. O-Phospho-L-homoserine + H2O <=> L-Threonine + Orthophosphate (R01466, EC 4.2.3.1). Catalysed by threonine synthase: thrC_1 (AOA66_0275), thrC_2 (AOA66_1099).

Serine biosynthesis, glycerate-3P => serine (module M00020, partly present)
(1) 3-Phospho-D-glycerate <=> 3-Phosphonooxypyruvate. 3-Phospho-D-glycerate + NAD+ <=> 3-Phosphonooxypyruvate + NADH + H+ (R01513, EC 1.1.1.95). Catalysed by D-3-phosphoglycerate dehydrogenase / 2-oxoglutarate reductase: gyaR (AOA66_0310).
(2) 3-Phosphonooxypyruvate <=> O-Phospho-L-serine. Reaction R04173.
(3) O-Phospho-L-serine => L-Serine. O-Phospho-L-serine + H2O <=> L-Serine + Orthophosphate (R00582, EC 3.1.3.3). Catalysed by phosphoserine phosphatase: AOA66_0671, AOA66_0972.

Further reactions
  Glycine <=> L-Serine. 5,10-Methylenetetrahydrofolate + Glycine + H2O <=> Tetrahydrofolate + L-Serine (R00945, EC 2.1.2.1). Catalysed by glycine hydroxymethyltransferase: glyA (AOA66_1268).
  L-Serine => Pyruvate. L-Serine <=> Pyruvate + Ammonia (R00220, EC 4.3.1.19). Catalysed by threonine dehydratase: thrC_3 (AOA66_1339).
  L-Threonine => 2-Oxobutanoate. L-Threonine <=> 2-Oxobutanoate + Ammonia (R00996, EC 4.3.1.19). Catalysed by threonine dehydratase: thrC_3.
  L-Serine => L-Tryptophan. L-Serine + Indoleglycerol phosphate <=> L-Tryptophan + D-Glyceraldehyde 3-phosphate + H2O (R02722, EC 4.2.1.20). Catalysed by tryptophan synthase alpha chain: trpA (AOA66_0461); tryptophan synthase beta chain: trpB1_1 (AOA66_0462); tryptophan synthase beta chain: trpB1_2 (AOA66_0908).
  2-Phospho-D-glycerate <=> 3-Phospho-D-glycerate (R01518, EC 5.4.2.12). Catalysed by 2,3-bisphosphoglycerate-independent phosphoglycerate mutase: apgM (AOA66_0351).

Other genes on the map
  AOA66_1334: glycine cleavage system H protein [K02437]
